Organism: Donacobius atricapilla. Proteins placed by automatic annotation (unreviewed entries).

Sub-pathway: UDP-alpha-D-xylose from UDP-alpha-D-glucuronate
Step 1 of 1: UDP-glucuronate decarboxylase (EC 4.1.1.35). Genes: Uxs1 (DONATR_R02179, A0A851JDQ0)
  UDP-alpha-D-glucuronate + H(+) = UDP-alpha-D-xylose + CO2 [RHEA:23916]

Pathway: UDP-alpha-D-xylose biosynthesis (nucleotide-sugar biosynthesis) in Donacobius atricapilla.
